Organism: Gallionella capsiferriformans ES-2, genome GCF_000145255.1 (Betaproteobacteria); 17 of 23 orthologous groups of one pathway present.

- AroGA, 3-deoxy-D-arabino-heptulosonate 7-phosphate (DAHP) synthase (COG2876; EC 2.5.1.54): GALF_RS05700 (WP_013293109.1, 338 aa), GALF_RS10335 (WP_013294007.1, 370 aa)
- AroB, 3-dehydroquinate synthetase (COG0337; EC 4.2.3.4): GALF_RS00825 (WP_050752565.1, 373 aa)
- AroQ, 3-dehydroquinate dehydratase (COG0757; EC 4.2.1.10): GALF_RS14360 (WP_013294773.1, 145 aa)
- AroE, Shikimate 5-dehydrogenase (COG0169; EC 1.1.1.25): GALF_RS10440 (WP_013294028.1, 264 aa)
- AroK, Shikimate kinase (COG0703; EC 2.7.1.71): GALF_RS00820 (WP_013292151.1, 187 aa)
- AroA, 5-enolpyruvylshikimate-3-phosphate synthase (COG0128; EC 2.5.1.19): GALF_RS05715 (WP_013293112.1, 670 aa)
- AroC, Chorismate synthase (COG0082; EC 4.2.3.5): GALF_RS02660 (WP_041938204.1, 365 aa)
- PheA, Chorismate mutase (COG1605; EC 5.4.99.5): GALF_RS05685 (WP_013293107.1, 354 aa)
- PheA2, Prephenate dehydratase (COG0077; EC 4.2.1.51): GALF_RS05685 (WP_013293107.1, 354 aa)
- TyrA, Prephenate dehydrogenase (COG0287; EC 1.3.1.12): GALF_RS05710 (WP_041938303.1, 287 aa)
- TrpE, Anthranilate/para-aminobenzoate synthases component I (COG0147): GALF_RS01960 (WP_013292371.1, 435 aa), GALF_RS13450 (WP_013294613.1, 495 aa)
- PabA, Anthranilate/para-aminobenzoate synthase component II (glutamine amidotransferase) (COG0512): GALF_RS13440 (WP_013294611.1, 189 aa)
- TrpD, Anthranilate phosphoribosyltransferase glycosyltransferase domain (COG0547; EC 2.4.2.18): GALF_RS13435 (WP_013294610.1, 344 aa)
- TrpF, Phosphoribosylanthranilate isomerase (COG0135; EC 5.3.1.24): GALF_RS02525 (WP_013292485.1, 213 aa)
- TrpC, Indole-3-glycerol phosphate synthase (COG0134; EC 4.1.1.48): GALF_RS02170 (WP_013292413.1, 262 aa)
- TrpA, Tryptophan synthase alpha chain (COG0159; EC 4.2.1.20): GALF_RS02535 (WP_013292487.1, 266 aa)
- TrpB, Tryptophan synthase beta chain (COG0133; EC 4.2.1.20): GALF_RS02530 (WP_013292486.1, 398 aa)
Not found in this genome: AroG1 (COG0722), AroG2 (COG3200), AroD (COG0710), AroK2 (COG1685), AroH (COG4401), TrpB2 (COG1350)

Pathway or system: Aromatic amino acid biosynthesis.
